IMP biosynthesis via de novo pathway in Leptospira wolbachii serovar Codice str. CDC

Class: Purine metabolism. Proteins placed by automatic annotation (unreviewed entries).

Sub-pathway: IMP from 5-formamido-1-(5-phospho-D-ribosyl)imidazole-4-carboxamide
Step 1 of 1: IMP cyclohydrolase (EC 3.5.4.10); phosphoribosylaminoimidazolecarboxamide formyltransferase (EC 2.1.2.3). Genes: purH (LEP1GSC195_1827, R8ZZD4)
  IMP + H2O = 5-formamido-1-(5-phospho-D-ribosyl)imidazole-4-carboxamide [RHEA:18445]
  (6R)-10-formyltetrahydrofolate + 5-amino-1-(5-phospho-beta-D-ribosyl)imidazole-4-carboxamide = 5-formamido-1-(5-phospho-D-ribosyl)imidazole-4-carboxamide + (6S)-5,6,7,8-tetrahydrofolate [RHEA:22192]

Sub-pathway: N(1)-(5-phospho-D-ribosyl)glycinamide from 5-phospho-alpha-D-ribose 1-diphosphate
Step 1 of 2: amidophosphoribosyltransferase (EC 2.4.2.14). Genes: purF (LEP1GSC195_3133, R9A469)
  5-phospho-beta-D-ribosylamine + L-glutamate + diphosphate = 5-phospho-alpha-D-ribose 1-diphosphate + L-glutamine + H2O [RHEA:14905]
Step 2 of 2: phosphoribosylamine--glycine ligase (EC 6.3.4.13). Genes: purD (LEP1GSC195_3060, R9A0F7)
  5-phospho-beta-D-ribosylamine + glycine + ATP = N(1)-(5-phospho-beta-D-ribosyl)glycinamide + ADP + phosphate + H(+) [RHEA:17453]

Sub-pathway: N(2)-formyl-N(1)-(5-phospho-D-ribosyl)glycinamide from N(1)-(5-phospho-D-ribosyl)glycinamide (10-formyl THF route)
Step 1 of 1: phosphoribosylglycinamide formyltransferase 1 (EC 2.1.2.2). Genes: purN (LEP1GSC195_1826, R9A4S1)
  N(1)-(5-phospho-beta-D-ribosyl)glycinamide + (6R)-10-formyltetrahydrofolate = N(2)-formyl-N(1)-(5-phospho-beta-D-ribosyl)glycinamide + (6S)-5,6,7,8-tetrahydrofolate + H(+) [RHEA:15053]

Sub-pathway: N(2)-formyl-N(1)-(5-phospho-D-ribosyl)glycinamide from N(1)-(5-phospho-D-ribosyl)glycinamide (formate route)
Step 1 of 1: phosphoribosylglycinamide formyltransferase 2 (EC 6.3.1.21). Genes: purT (LEP1GSC195_0556, R9A8H9)
  N(1)-(5-phospho-beta-D-ribosyl)glycinamide + formate + ATP = N(2)-formyl-N(1)-(5-phospho-beta-D-ribosyl)glycinamide + ADP + phosphate + H(+) [RHEA:24829]

Sub-pathway: 5-amino-1-(5-phospho-D-ribosyl)imidazole from N(2)-formyl-N(1)-(5-phospho-D-ribosyl)glycinamide
Step 1 of 2: phosphoribosylformylglycinamidine synthase (EC 6.3.5.3). Genes: purL (LEP1GSC195_0951, R9A718), purS (LEP1GSC195_1199, R9A7Z9)
  N(2)-formyl-N(1)-(5-phospho-beta-D-ribosyl)glycinamide + L-glutamine + ATP + H2O = 2-formamido-N(1)-(5-O-phospho-beta-D-ribosyl)acetamidine + L-glutamate + ADP + phosphate + H(+) [RHEA:17129]
Step 1 of 2: phosphoribosylformylglycinamidine synthase (EC 6.3.5.3); glutaminase (EC 3.5.1.2). Genes: purQ (LEP1GSC195_1200, R9A764)
  N(2)-formyl-N(1)-(5-phospho-beta-D-ribosyl)glycinamide + L-glutamine + ATP + H2O = 2-formamido-N(1)-(5-O-phospho-beta-D-ribosyl)acetamidine + L-glutamate + ADP + phosphate + H(+) [RHEA:17129]
  L-glutamine + H2O = L-glutamate + NH4(+) [RHEA:15889]
Step 2 of 2: phosphoribosylformylglycinamidine cyclo-ligase (EC 6.3.3.1). Genes: purM (LEP1GSC195_2401, R9A1L1)
  2-formamido-N(1)-(5-O-phospho-beta-D-ribosyl)acetamidine + ATP = 5-amino-1-(5-phospho-beta-D-ribosyl)imidazole + ADP + phosphate + H(+) [RHEA:23032]

Sub-pathway: 5-amino-1-(5-phospho-D-ribosyl)imidazole-4-carboxylate from 5-amino-1-(5-phospho-D-ribosyl)imidazole (N5-CAIR route)
Step 1 of 2: 5-(carboxyamino)imidazole ribonucleotide synthase (EC 6.3.4.18). Genes: purK (LEP1GSC195_1496, R9A161)
  5-amino-1-(5-phospho-beta-D-ribosyl)imidazole + hydrogencarbonate + ATP = 5-carboxyamino-1-(5-phospho-D-ribosyl)imidazole + ADP + phosphate + 2 H(+) [RHEA:19317]
Step 2 of 2: 5-(carboxyamino)imidazole ribonucleotide mutase (EC 5.4.99.18). Genes: purE (LEP1GSC195_1498, R9A523)
  5-carboxyamino-1-(5-phospho-D-ribosyl)imidazole + H(+) = 5-amino-1-(5-phospho-D-ribosyl)imidazole-4-carboxylate [RHEA:13193]

Sub-pathway: 5-amino-1-(5-phospho-D-ribosyl)imidazole-4-carboxamide from 5-amino-1-(5-phospho-D-ribosyl)imidazole-4-carboxylate
Step 1 of 2: phosphoribosylaminoimidazolesuccinocarboxamide synthase (EC 6.3.2.6). Genes: purC (LEP1GSC195_1198, R9A7E5)
  5-amino-1-(5-phospho-D-ribosyl)imidazole-4-carboxylate + L-aspartate + ATP = (2S)-2-[5-amino-1-(5-phospho-beta-D-ribosyl)imidazole-4-carboxamido]succinate + ADP + phosphate + 2 H(+) [RHEA:22628]
Step 2 of 2: adenylosuccinate lyase (EC 4.3.2.2). Genes: purB (LEP1GSC195_3258, R9A631)
  N(6)-(1,2-dicarboxyethyl)-AMP = fumarate + AMP [RHEA:16853]
  (2S)-2-[5-amino-1-(5-phospho-beta-D-ribosyl)imidazole-4-carboxamido]succinate = 5-amino-1-(5-phospho-beta-D-ribosyl)imidazole-4-carboxamide + fumarate [RHEA:23920]
